Organism: Reichenbachiella faecimaris. Proteins placed by automatic annotation (unreviewed entries).

Sub-pathway: chorismate from D-erythrose 4-phosphate and phosphoenolpyruvate
Step 3 of 7: 3-dehydroquinate dehydratase (EC 4.2.1.10). Genes: aroQ (SAMN04488029_1601, A0A1W2GAG1)
  3-dehydroquinate = 3-dehydroshikimate + H2O [RHEA:21096]
Step 5 of 7: shikimate kinase (EC 2.7.1.71). Genes: aroK (SAMN04488029_1879, A0A1W2GCU7)
  shikimate + ATP = 3-phosphoshikimate + ADP + H(+) [RHEA:13121]
Step 6 of 7: 3-phosphoshikimate 1-carboxyvinyltransferase (EC 2.5.1.19). Genes: aroA (SAMN04488029_3059, A0A1W2GJP6)
  3-phosphoshikimate + phosphoenolpyruvate = 5-O-(1-carboxyvinyl)-3-phosphoshikimate + phosphate [RHEA:21256]
Step 7 of 7: chorismate synthase (EC 4.2.3.5). Genes: aroC (SAMN04488029_2334, A0A1W2GEL0)
  5-O-(1-carboxyvinyl)-3-phosphoshikimate = chorismate + phosphate [RHEA:21020]

Pathway: chorismate biosynthesis (metabolic intermediate biosynthesis) in Reichenbachiella faecimaris.
